One subsystem of AGORA2 Lascolabacillus massiliensis DSM 100190, a genome-scale metabolic model of Lascolabacillus massiliensis DSM 100190, version 2.01: 24 reactions and 16 genes.
Reactions are grouped by the subsystem they have in other AGORA2 strains.

1. (R)-2,3-Dihydroxy-3-methylpentanoate:NADP+ oxidoreductase, EC 1.1.1.86
   (R)-2,3-Dihydroxy-3-methylpentanoate + NADP+ <-> (R)-3-Hydroxy-3-methyl-2-oxopentanoate + H+ + NADPH  (cytoplasm)
   Genes: BN1354_RS05835

2. dihydroxy-acid dehydratase (2,3-dihydroxy-3-methylbutanoate), EC 4.2.1.9
   (R)-2,3-Dihydroxy-3-methylbutanoate -> 3-methyl-2-oxobutanoate + H2O  (cytoplasm)
   Genes: BN1354_RS01445 or BN1354_RS05850

3. Branched-chain alpha-keto acid dehydrogenase, E1 component, beta subunit (EC 1.2.4.4)
   3-methyl-2-oxobutanoate + H+ + Thiamine diphosphate -> 2-Methyl-1-hydroxypropyl-TPP + CO2  (cytoplasm)
   Genes: BN1354_RS02055 and BN1354_RS02060

4. LPAMMPT, EC 1.2.4.4
   2-Methyl-1-hydroxypropyl-TPP + lipoamide <-> S-(2-Methylpropanoyl)-dihydrolipoamide + Thiamine diphosphate  (cytoplasm)
   Genes: BN1354_RS02055 and BN1354_RS02060

5. 3 methyl 2 oxopentanoate decarboxylase, EC 1.2.4.4
   3-methyl-2-oxopentanoate + H+ + Thiamine diphosphate -> 2-Methyl-1-hydroxybutyl-TPP + CO2  (cytoplasm)
   Genes: BN1354_RS02060 and BN1354_RS02055

6. LPAMMBT2, EC 1.2.4.4
   2-Methyl-1-hydroxybutyl-TPP + lipoamide <-> S-(2-Methylbutanoyl)-dihydrolipoamide + Thiamine diphosphate  (cytoplasm)
   Genes: BN1354_RS02055 and BN1354_RS02060

7. 4-methyl-2-oxopentanoate decarboxylase, EC 1.2.4.4
   4-methyl-2-oxopentanoate + H+ + Thiamine diphosphate -> 3-Methyl-1-hydroxybutyl-TPP + CO2  (cytoplasm)
   Genes: BN1354_RS02060 and BN1354_RS02055

8. LPAMMBT, EC 1.2.4.4
   3-Methyl-1-hydroxybutyl-TPP + lipoamide <-> S-(3-Methylbutanoyl)-dihydrolipoamide + Thiamine diphosphate  (cytoplasm)
   Genes: BN1354_RS02060 and BN1354_RS02055

9. (S)-2-Aceto-2-hydroxybutanoate pyruvate-lyase (carboxylating), EC 2.2.1.6
   2-Oxobutanoate + Hydroxy ethyl Thiamin diphosphate <-> (S)-2-Aceto-2-hydroxybutanoate + Thiamine diphosphate  (cytoplasm)
   Genes: BN1354_RS05840 and BN1354_RS05845

10. pyruvatethiamin diphosphate acetaldehydetransferase, EC 2.2.1.6
   H+ + Pyruvate + Thiamine diphosphate -> CO2 + Hydroxy ethyl Thiamin diphosphate  (cytoplasm)
   Genes: (BN1354_RS05840 and BN1354_RS05845) or (BN1354_RS00990 and BN1354_RS00985)

11. Lipoamide synthase, EC 1.2.4.1
   S-Acetyldihydrolipoamide + Thiamine diphosphate -> Hydroxy ethyl Thiamin diphosphate + lipoamide  (cytoplasm)
   Genes: BN1354_RS00990 and BN1354_RS00985

12. 3-methyl-2-oxobutanoate synthase, EC 2.3.3.13, 4.1.3.12
   3-Carboxy-3-hydroxy-4-methylpentanoate + CoA + H+ <-> 3-methyl-2-oxobutanoate + Acetyl-CoA + H2O  (cytoplasm)
   Genes: BN1354_RS05875

13. Valine Transaminase, EC 2.6.1.42, 2.6.1.6
   2-Oxoglutarate + L-valine <-> 3-methyl-2-oxobutanoate + L-glutamate  (cytoplasm)
   Genes: BN1354_RS10050

14. Isoleucine Transaminase, EC 2.6.1.42
   2-Oxoglutarate + L-isoleucine <-> 3-methyl-2-oxopentanoate + L-glutamate  (cytoplasm)
   Genes: BN1354_RS10050

15. Leucine Transaminase, EC 2.6.1.42, 2.6.1.6, 2.6.1.67
   2-Oxoglutarate + L-leucine <-> 4-methyl-2-oxopentanoate + L-glutamate  (cytoplasm)
   Genes: BN1354_RS10050

16. Dihydroxy-acid dehydratase (2,3-dihydroxy-3-methylpentanoate), EC 4.2.1.9
   (R)-2,3-Dihydroxy-3-methylpentanoate -> 3-methyl-2-oxopentanoate + H2O  (cytoplasm)
   Genes: BN1354_RS05850 or BN1354_RS01445

17. (2R,3S)-3-methylmalate:NAD+ oxidoreductase
   D-erythro-3-Methylmalate + NAD+ -> 2-Oxobutanoate + CO2 + NADH  (cytoplasm)
   Genes: BN1354_RS05855

18. 3-isopropylmalate dehydrogenase (EC 1.1.1.85)
   3-Carboxy-2-hydroxy-4-methylpentanoate + NAD+ <-> 3-Carboxy-4-methyl-2-oxopentanoate + H+ + NADH  (cytoplasm)
   Genes: BN1354_RS05855

19. 2-Oxo-4-methyl-3-carboxypentanoate decarboxylation, EC 1.1.1.85
   3-Carboxy-4-methyl-2-oxopentanoate + H+ -> 4-methyl-2-oxopentanoate + CO2  (cytoplasm)

20. 3-isopropylmalate dehydratase, EC 4.2.1.33
   3-Carboxy-2-hydroxy-4-methylpentanoate <-> 2-Isopropylmaleate + H2O  (cytoplasm)
   Genes: BN1354_RS05865 or (BN1354_RS05870 and BN1354_RS05865) or BN1354_RS05870

21. 2-isopropylmalate hydratase, EC 4.2.1.33
   2-Isopropylmaleate + H2O <-> 3-Carboxy-3-hydroxy-4-methylpentanoate  (cytoplasm)
   Genes: BN1354_RS05865 or (BN1354_RS05865 and BN1354_RS05870) or BN1354_RS05870

22. ketol-acid reductoisomerase (2,3-dihydroxy-3-methylbutanoate), EC 1.1.1.86
   (R)-2,3-Dihydroxy-3-methylbutanoate + NADP+ <-> (S)-2-Acetolactate + H+ + NADPH  (cytoplasm)
   Genes: BN1354_RS05835

23. ketol-acid reductoisomerase (2,3-dihydroxy-3-methylbutanoate), EC 1.1.1.86
   (R)-2,3-Dihydroxy-3-methylbutanoate + NADP+ <-> 2-Oxo-3-hydroxyisovalerate + H+ + NADPH  (cytoplasm)
   Genes: BN1354_RS05835

24. Methylmalonyl Coenzyme A Decarboxylase, EC 4.1.1.9
   H+ + (S)-methylmalonyl-CoA(5-) -> CO2 + Propanoyl-CoA  (cytoplasm)
   Genes: BN1354_RS01625 or BN1354_RS01640

Subsystem: Valine, leucine, and isoleucine metabolism